Pathway: Chloroalkane and chloroalkene degradation - Paraoerskovia sediminicola
KEGG pathway psek00625
Organism: Paraoerskovia sediminicola (Prokaryotes > Bacteria > Actinomycetota > Paraoerskovia)
Projected from a reference pathway through KEGG orthologs, so not all of it need apply to this organism.
Class: Metabolism > Xenobiotics biodegradation and metabolism

Reactions
- Chloroacetic acid => Glycolate. Chloroacetic acid + H2O <=> Glycolate + Hydrochloric acid (R05287, EC 3.8.1.2). Catalysed by 2-haloacid dehalogenase: GCM125_11490, GCM125_29580.
- trans-3-Chloro-2-propene-1-ol => trans-3-Chloroallyl aldehyde. trans-3-Chloro-2-propene-1-ol + NAD+ <=> trans-3-Chloroallyl aldehyde + NADH + H+ (R05233, EC 1.1.1.1). Catalysed by acetaldehyde dehydrogenase / alcohol dehydrogenase: adhE (GCM125_23090).
- cis-3-Chloro-2-propene-1-ol => cis-3-Chloroallyl aldehyde. cis-3-Chloro-2-propene-1-ol + NAD+ <=> cis-3-Chloroallyl aldehyde + NADH + H+ (R05234, EC 1.1.1.1). Catalysed by acetaldehyde dehydrogenase / alcohol dehydrogenase: adhE.
